Pathway: DNA replication - Agrobacterium arsenijevicii
KEGG pathway aars03030
Organism: Agrobacterium arsenijevicii (Prokaryotes > Bacteria > Alphaproteobacteria > Agrobacterium)
Projected from a reference pathway through KEGG orthologs, so not all of it need apply to this organism.
Only part of this genome's gene assignments is listed here.
Class: Genetic Information Processing > Replication and repair

Genes
polA (AB1J11_013110): DNA polymerase I [K02335; EC 2.7.7.7]
dnaE (AB1J11_004560): DNA polymerase III subunit alpha [K02337; EC 2.7.7.7]
dnaN (AB1J11_014050): DNA polymerase III subunit beta [K02338; EC 2.7.7.7]
